MapMan bin: Nucleotide metabolism > purines > GMP biosynthesis > IMP dehydrogenase (IMPDH)
Species: Spirodela polyrhiza
Database: MapMan bin assignment (MapMan store resource 545)
Identifier: 6.1.2.2
Parent bin: Nucleotide metabolism > purines > GMP biosynthesis

Genes assigned to this bin (1):
- spipo11g0047500
